L-arginine biosynthesis in Suipraeoptans intestinalis

Class: Amino-acid biosynthesis. Proteins placed by automatic annotation (unreviewed entries).

Sub-pathway: carbamoyl phosphate from bicarbonate
Step 1 of 1: carbamoyl-phosphate synthase (glutamine-hydrolyzing) (EC 6.3.5.5). Genes: carA (FYJ34_02365, A0A6N7URZ0)
  hydrogencarbonate + L-glutamine + 2 ATP + H2O = carbamoyl phosphate + L-glutamate + 2 ADP + phosphate + 2 H(+) [RHEA:18633]
  L-glutamine + H2O = L-glutamate + NH4(+) [RHEA:15889]
Step 1 of 1: carbamoyl-phosphate synthase (glutamine-hydrolyzing) (EC 6.3.5.5); carbamoyl-phosphate synthase (ammonia) (EC 6.3.4.16). Genes: carB (FYJ34_02360, A0A6N7UR63)
  hydrogencarbonate + L-glutamine + 2 ATP + H2O = carbamoyl phosphate + L-glutamate + 2 ADP + phosphate + 2 H(+) [RHEA:18633]
  hydrogencarbonate + NH4(+) + 2 ATP = carbamoyl phosphate + 2 ADP + phosphate + 2 H(+) [RHEA:18029]

Sub-pathway: L-arginine from L-ornithine and carbamoyl phosphate
Step 2 of 3: argininosuccinate synthase (EC 6.3.4.5). Genes: argG (FYJ34_02935, A0A6N7UYB7)
  L-citrulline + L-aspartate + ATP = 2-(N(omega)-L-arginino)succinate + AMP + diphosphate + H(+) [RHEA:10932]
Step 3 of 3: argininosuccinate lyase (EC 4.3.2.1). Genes: argH (FYJ34_01810, A0A6N7UYT5)
  2-(N(omega)-L-arginino)succinate = fumarate + L-arginine [RHEA:24020]

Not placed at a step:
Other members. Genes: argR (FYJ34_01280, A0A6N7UQT6)
